A KEGG organism pathway
Organism: Novilysobacter ciconiae (Prokaryotes > Bacteria > other Gammaproteobacteria > Novilysobacter)
Genes are placed on KEGG's reference pathway by orthology. The organism may not use every step.
Only part of this genome's gene assignments is listed here.

Reactions
  Propenoyl-CoA <=> 3-Hydroxypropionyl-CoA. 3-Hydroxypropionyl-CoA <=> Propenoyl-CoA + H2O (R03045, EC 4.2.1.17). Catalysed by 3-hydroxyacyl-CoA dehydrogenase / enoyl-CoA hydratase / 3-hydroxybutyryl-CoA epimerase: INQ41_09680.
  beta-Alanine => Pantothenate. ATP + (R)-Pantoate + beta-Alanine <=> AMP + Diphosphate + Pantothenate (R02473, EC 6.3.2.1). Catalysed by pantoate--beta-alanine ligase: INQ41_08665.
  L-Aspartate => beta-Alanine. L-Aspartate <=> beta-Alanine + CO2 (R00489, EC 4.1.1.11). Catalysed by aspartate 1-decarboxylase: INQ41_08660.

Name of this pathway: beta-Alanine metabolism - Novilysobacter ciconiae
KEGG pathway lcic00410
Class: Metabolism > Metabolism of other amino acids
